Streptomycin biosynthesis - Glycomyces sp. TRM65418
KEGG pathway gly00521
Organism: Glycomyces sp. TRM65418 (Prokaryotes > Bacteria > Actinomycetota > Glycomyces)
The steps and any description are KEGG's general ones. This genome's genes are matched to them by orthology.
Class: Metabolism > Biosynthesis of other secondary metabolites

Streptomycin is an aminocyclitol-aminoglycoside antibiotic produced by Streptomyces griseus. Streptomycin consists of aminocyclitol (streptidine), 6-deoxyhexose (streptose), and N-methyl-L-glucosamine moieties, which are formed by independent biosynthetic pathways. All of the moieties are derived from D-glucose. The streptidine moiety is synthesized via myo-inositol, which is then oxidized at C-1 and transaminated to give scyllo-inosamine. After phosphorylation, the compound is transamidinated by arginine. The same procedure is repeated at the C-3 position. The streptose moiety is made from D-glucose via a dTDP-glucose pathway. The exact biosynthetic route for the N-methyl-L-glucosamine moiety is unknown, though the biosynthetic gene cluster have been proposed.

## Reactions
dTDP-glucose => dTDP-4-oxo-6-deoxy-D-glucose. dTDP-glucose <=> dTDP-4-oxo-6-deoxy-D-glucose + H2O (R06513, EC 4.2.1.46). Catalysed by dTDP-glucose 4,6-dehydratase: K3N28_23030.
D-Glucose 6-phosphate <=> 1D-myo-Inositol 3-phosphate (R07324, EC 5.5.1.4). Catalysed by myo-inositol-1-phosphate synthase: K3N28_13600.
1D-myo-Inositol 3-phosphate => myo-Inositol. 1D-myo-Inositol 3-phosphate + H2O <=> myo-Inositol + Orthophosphate (R01187, EC 3.1.3.25). Catalysed by myo-inositol-1(or 4)-monophosphatase: K3N28_00870.
myo-Inositol => 2,4,6/3,5-Pentahydroxycyclohexanone. myo-Inositol + NAD+ <=> 2,4,6/3,5-Pentahydroxycyclohexanone + NADH + H+ (R01183, EC 1.1.1.18). Catalysed by myo-inositol 2-dehydrogenase / D-chiro-inositol 1-dehydrogenase: K3N28_22150.
D-Glucose => D-Glucose 6-phosphate. ATP + D-Glucose <=> ADP + D-Glucose 6-phosphate (R00299, EC 2.7.1.2). Catalysed by glucokinase: K3N28_03380, K3N28_22555.

## Compounds on the reference map, across all species
D-Glucose; D-Glucose 6-phosphate; D-Glucose 1-phosphate; myo-Inositol; Streptomycin; dTDP-4-dehydro-beta-L-rhamnose; 2,4,6/3,5-Pentahydroxycyclohexanone; dTDP-glucose; Streptidine 6-phosphate; Streptomycin 6-phosphate; 1-Amino-1-deoxy-scyllo-inositol; Dihydrostreptomycin 6-phosphate; 1-Amino-1-deoxy-scyllo-inositol 4-phosphate; 1-Guanidino-1-deoxy-scyllo-inositol 4-phosphate; 1D-1-Guanidino-3-amino-1,3-dideoxy-scyllo-inositol; dTDP-L-rhamnose; dTDP-L-dihydrostreptose; 1D-myo-Inositol 3-phosphate; 1-Guanidino-1-deoxy-scyllo-inositol; 1D-1-Guanidino-1-deoxy-3-dehydro-scyllo-inositol; O-(1->4)-alpha-L-Dihydrostreptosyl-streptidine 6-phosphate; NDP-N-methyl-L-glucosamine; N1-Amidinostreptamine 6-phosphate; dTDP-4-oxo-6-deoxy-D-glucose

## Related pathways
Polyketide sugar unit biosynthesis
